ecModel_batch_improved (Yeast-Species-GEMs, ec_Saccharomyces_eubayanus_GEM): Pentose and glucuronate interconversions
Organism: Saccharomyces eubayanus
21 reactions and 13 genes.

reaction | equation | compartment | EC | gene rule | PMID
alcohol dehydrogenase (glycerol, NADP) | D-glyceraldehyde + H+ + NADPH → glycerol + NADP(+) | cytoplasm | 1.1.1.-, 1.1.1.21 | A0A0L8RIB1_SACEU or A0A0L8RBP2_SACEU or Saccharomyces_eubayanus@Seq_3527 or A0A0L8RF08_SACEU | -
aldehyde dehydrogenase (2-methylbutanol, NADP) | 2-methylbutanal + H+ + NADPH → 2-methylbutanol + NADP(+) | cytoplasm | 1.1.1.-, 1.1.1.2 | A0A0L8RBP2_SACEU or Saccharomyces_eubayanus@Seq_3527 or A0A0L8RDZ0_SACEU | -
aldehyde dehydrogenase (2-phenylethanol, NADP) | H+ + NADPH + phenylacetaldehyde → 2-phenylethanol + NADP(+) | cytoplasm | 1.1.1.2 | A0A0L8RDZ0_SACEU | -
aldehyde dehydrogenase (isoamyl alcohol, NADP) | 3-methylbutanal + H+ + NADPH → isoamylol + NADP(+) | cytoplasm | 1.1.1.2 | A0A0L8RDZ0_SACEU | -
aldehyde dehydrogenase (isobutyl alcohol, NADP) | H+ + isobutyraldehyde + NADPH → isobutanol + NADP(+) | cytoplasm | 1.1.1.2 | A0A0L8RDZ0_SACEU | -
arabinose reductase | H+ + L-arabinose + NADPH → L-arabinitol + NADP(+) | cytoplasm | 1.1.1.-, 1.1.1.21 | A0A0L8RIB1_SACEU or A0A0L8RF08_SACEU | -
D-sorbitol dehydrogenase (D-fructose producing) | D-glucitol + NAD → D-fructose + H+ + NADH | cytoplasm | 1.1.1.14 | A0A0L8RHV1_SACEU | -
endopolygalacturonase | H2O + pectin → D-galacturonate | extracellular | 3.2.1.15 | A0A0L8RKM2_SACEU or A0A0L8RKM2_SACEU or A0A0L8RKM2_SACEU | -
L-lactaldehyde:NADP+ 1-oxidoreductase | H+ + methylglyoxal + NADPH → (S)-lactaldehyde + NADP(+) | cytoplasm | 1.1.1.-, 1.1.1.21, 1.1.1.265, 1.1.1.283 | A0A0L8RIB1_SACEU or A0A0L8RIY0_SACEU or A0A0L8RHL4_SACEU or A0A0L8RF08_SACEU or A0A0L8RIY0_SACEU | -
L-sorbitol dehydrogenase (L-sorbose-producing) | L-glucitol + NAD → H+ + L-sorbose + NADH | cytoplasm | 1.1.1.14 | A0A0L8RHV1_SACEU | -
xylose reductase | D-xylose + H+ + NADPH → NADP(+) + xylitol | cytoplasm | 1.1.1.-, 1.1.1.21 | A0A0L8RIB1_SACEU or A0A0L8RF08_SACEU | -
xylitol dehydrogenase (D-xyulose-forming) | NAD + xylitol → D-xylulose + H+ + NADH | cytoplasm | 1.1.1.9 | A0A0L8RHV1_SACEU | -
xylulokinase | ATP + D-xylulose → ADP + D-xylulose 5-phosphate + H+ | cytoplasm | 2.7.1.17 | A0A0L8RJT1_SACEU | -
ribulose 5-phosphate 3-epimerase (reversible) (No1) | D-xylulose 5-phosphate + 2.1368e-07 prot_A0A0L8RGC0 → D-ribulose 5-phosphate | cytoplasm | - | A0A0L8RGC0_SACEU | -
ribulose 5-phosphate 3-epimerase (No1) | D-ribulose 5-phosphate + 2.1368e-07 prot_A0A0L8RGC0 → D-xylulose 5-phosphate | cytoplasm | - | A0A0L8RGC0_SACEU | -
UTP-glucose-1-phosphate uridylyltransferase (arm) | D-glucose 1-phosphate + H+ + UTP → pmet_r_1084 | cytoplasm | - | A0A0L8RAR8_SACEU or A0A0L8RFY6_SACEU | -
UTP-glucose-1-phosphate uridylyltransferase (No1) | pmet_r_1084 + 6.9444e-06 prot_A0A0L8RAR8 → diphosphate + UDP-D-glucose | cytoplasm | - | A0A0L8RAR8_SACEU | -
UTP-glucose-1-phosphate uridylyltransferase (reversible) (arm) | diphosphate + UDP-D-glucose → pmet_r_1084_REV | cytoplasm | - | A0A0L8RAR8_SACEU or A0A0L8RFY6_SACEU | -
UTP-glucose-1-phosphate uridylyltransferase (reversible) (No1) | 4.3745e-05 prot_A0A0L8RAR8 + pmet_r_1084_REV → D-glucose 1-phosphate + H+ + UTP | cytoplasm | - | A0A0L8RAR8_SACEU | -
UTP-glucose-1-phosphate uridylyltransferase (reversible) (No2) | 4.3745e-05 prot_A0A0L8RFY6 + pmet_r_1084_REV → D-glucose 1-phosphate + H+ + UTP | cytoplasm | - | A0A0L8RFY6_SACEU | -
UTP-glucose-1-phosphate uridylyltransferase (No2) | pmet_r_1084 + 6.9444e-06 prot_A0A0L8RFY6 → diphosphate + UDP-D-glucose | cytoplasm | - | A0A0L8RFY6_SACEU | -

Genes: A0A0L8RIB1_SACEU, A0A0L8RBP2_SACEU, Saccharomyces_eubayanus@Seq_3527, A0A0L8RF08_SACEU, A0A0L8RDZ0_SACEU, A0A0L8RHV1_SACEU, A0A0L8RKM2_SACEU, A0A0L8RIY0_SACEU, A0A0L8RHL4_SACEU, A0A0L8RJT1_SACEU, A0A0L8RGC0_SACEU, A0A0L8RAR8_SACEU, A0A0L8RFY6_SACEU